Pyruvate metabolism - Aerococcus tenax
KEGG pathway atj00620
Organism: Aerococcus tenax (Prokaryotes > Bacteria > Bacilli > Aerococcus)
The steps and any description are KEGG's general ones. This genome's genes are matched to them by orthology.
Class: Metabolism > Carbohydrate metabolism

Pyruvate oxidation, pyruvate => acetyl-CoA (module M00307, complete in this genome):
1. Pyruvate + Thiamin diphosphate => 2-(alpha-Hydroxyethyl)thiamine diphosphate. Pyruvate + Thiamin diphosphate <=> 2-(alpha-Hydroxyethyl)thiamine diphosphate + CO2 (R00014, EC 1.2.4.1). Catalysed by pyruvate dehydrogenase E1 component subunit alpha: pdhA (DBT50_008255); pyruvate dehydrogenase E1 component subunit beta: DBT50_008260.
2. 2-(alpha-Hydroxyethyl)thiamine diphosphate + Enzyme N6-(lipoyl)lysine <=> [Dihydrolipoyllysine-residue acetyltransferase] S-acetyldihydrolipoyllysine + Thiamin diphosphate (R03270, EC 1.2.4.1). Catalysed by pyruvate dehydrogenase E1 component subunit alpha: pdhA; pyruvate dehydrogenase E1 component subunit beta: DBT50_008260.
3. [Dihydrolipoyllysine-residue acetyltransferase] S-acetyldihydrolipoyllysine <=> Acetyl-CoA + Enzyme N6-(dihydrolipoyl)lysine. Acetyl-CoA + Enzyme N6-(dihydrolipoyl)lysine <=> CoA + [Dihydrolipoyllysine-residue acetyltransferase] S-acetyldihydrolipoyllysine (R02569, EC 2.3.1.12). Catalysed by pyruvate dehydrogenase E2 component (dihydrolipoyllysine-residue acetyltransferase): DBT50_008265.
  Alternative to steps 1-3: Pyruvate => Acetyl-CoA. Pyruvate + CoA + NAD+ <=> Acetyl-CoA + CO2 + NADH + H+ (R00209, EC 1.2.1.104). Catalysed by pyruvate dehydrogenase E1 component subunit alpha: pdhA; pyruvate dehydrogenase E1 component subunit beta: DBT50_008260; dihydrolipoyl dehydrogenase: lpdA (DBT50_0002770), lpdA (DBT50_008270); pyruvate dehydrogenase E2 component (dihydrolipoyllysine-residue acetyltransferase): DBT50_008265.
4. Enzyme N6-(dihydrolipoyl)lysine <=> Enzyme N6-(lipoyl)lysine. Enzyme N6-(dihydrolipoyl)lysine + NAD+ <=> Enzyme N6-(lipoyl)lysine + NADH + H+ (R07618, EC 1.8.1.4). Catalysed by dihydrolipoyl dehydrogenase: lpdA.

Phosphate acetyltransferase-acetate kinase pathway, acetyl-CoA => acetate (module M00579, complete in this genome):
1. Acetyl-CoA <=> Acetyl phosphate. Acetyl-CoA + Orthophosphate <=> CoA + Acetyl phosphate (R00230, EC 2.3.1.8). Catalysed by phosphate acetyltransferase: pta (DBT50_005800).
2. Acetyl phosphate <=> Acetate. ATP + Acetate <=> ADP + Acetyl phosphate (R00315, EC 2.7.2.1). Catalysed by acetate kinase: DBT50_004585.

C4-dicarboxylic acid cycle, NADP - malic enzyme type (module M00172, partly present):
1. Phosphoenolpyruvate => Oxaloacetate. Orthophosphate + Oxaloacetate <=> H2O + Phosphoenolpyruvate + CO2 (R00345, EC 4.1.1.31). Catalysed by phosphoenolpyruvate carboxylase: ppc (DBT50_0002480).
2. Oxaloacetate <=> (S)-Malate. Reaction R00343. No gene is listed for this step.
3. (S)-Malate <=> Pyruvate + CO2. Reaction R00216. No gene is listed for this step.
4. Pyruvate <=> Phosphoenolpyruvate. ATP + Pyruvate + Orthophosphate <=> AMP + Phosphoenolpyruvate + Diphosphate (R00206, EC 2.7.9.1). Catalysed by pyruvate, orthophosphate dikinase: ppdK (DBT50_006450).

Further reactions:
  Phosphoenolpyruvate => Pyruvate. ATP + Pyruvate <=> ADP + Phosphoenolpyruvate (R00200, EC 2.7.1.40). Catalysed by pyruvate kinase: pyk (DBT50_009410).
  Pyruvate => Acetyl phosphate. Pyruvate + Orthophosphate + Oxygen <=> Acetyl phosphate + Hydrogen peroxide + CO2 (R00207, EC 1.2.3.3). Catalysed by pyruvate oxidase: spxB (DBT50_005570).
  Acetyl phosphate => Acetate. Acetyl phosphate + H2O <=> Acetate + Orthophosphate (R00317, EC 3.6.1.7). Catalysed by acylphosphatase: DBT50_009210.
  Acetyl-CoA => Acetoacetyl-CoA. 2 Acetyl-CoA <=> CoA + Acetoacetyl-CoA (R00238, EC 2.3.1.9). Catalysed by acetyl-CoA C-acetyltransferase: DBT50_003645.
  Pyruvate => Oxaloacetate. ATP + Pyruvate + HCO3- <=> ADP + Orthophosphate + Oxaloacetate (R00344, EC 6.4.1.1). Catalysed by pyruvate carboxylase: DBT50_008330.
  Acetyl-CoA => Malonyl-CoA. ATP + Acetyl-CoA + HCO3- <=> ADP + Orthophosphate + Malonyl-CoA (R00742, EC 6.4.1.2). Catalysed by acetyl-CoA carboxylase, biotin carboxylase subunit: accC (DBT50_004430); acetyl-CoA carboxylase carboxyl transferase subunit alpha: accA (DBT50_004420); acetyl-CoA carboxylase carboxyl transferase subunit beta: accD (DBT50_004425); acetyl-CoA carboxylase biotin carboxyl carrier protein: accB (DBT50_004440).
  Acetyl-CoA <=> Acetate. Acetyl-CoA + Propanoate <=> Acetate + Propanoyl-CoA (R00928, EC 2.8.3.1). Catalysed by propionate CoA-transferase: DBT50_003640.
  (R)-Lactate <=> Pyruvate. (R)-Lactate + NAD+ <=> Pyruvate + NADH + H+ (R00704, EC 1.1.1.28). Catalysed by D-lactate dehydrogenase: DBT50_0000335, DBT50_007045.
  Phosphoenolpyruvate => Pyruvate. Nucleoside triphosphate + Pyruvate <=> NDP + Phosphoenolpyruvate (R02320, EC 2.7.1.40). Catalysed by pyruvate kinase: pyk.
  (S)-Lactate <=> Pyruvate. (S)-Lactate + NAD+ <=> Pyruvate + NADH + H+ (R00703, EC 1.1.1.27). Catalysed by L-lactate dehydrogenase: DBT50_0000395, DBT50_004590.
  Acetaldehyde <=> Acetyl-CoA. Acetaldehyde + CoA + NAD+ <=> Acetyl-CoA + NADH + H+ (R00228, EC 1.2.1.10). Catalysed by acetaldehyde dehydrogenase / alcohol dehydrogenase: adhE (DBT50_006350).
  Acetaldehyde <=> Acetate. Acetaldehyde + NAD+ + H2O <=> Acetate + NADH + H+ (R00710, EC 1.2.1.3). Catalysed by aldehyde dehydrogenase (NAD+): DBT50_003770, DBT50_007145.
  Ethanol <=> Acetaldehyde. Ethanol + NAD+ <=> Acetaldehyde + NADH + H+ (R00754, EC 1.1.1.1). Catalysed by acetaldehyde dehydrogenase / alcohol dehydrogenase: adhE.
  (R)-S-Lactoylglutathione => (R)-Lactate. (R)-S-Lactoylglutathione + H2O <=> Glutathione + (R)-Lactate (R01736, EC 3.1.2.6). Catalysed by hydroxyacylglutathione hydrolase: DBT50_004085.
  (R)-S-Lactoylglutathione <=> Methylglyoxal. (R)-S-Lactoylglutathione <=> Glutathione + Methylglyoxal (R02530, EC 4.4.1.5). Catalysed by lactoylglutathione lyase: DBT50_003490.

Modules complete in this genome:
  Phosphate acetyltransferase-acetate kinase pathway, acetyl-CoA => acetate (M00579)
  Pyruvate oxidation, pyruvate => acetyl-CoA (M00307)
